D-galactose 6-phosphate degradation in Enterococcus pallens ATCC BAA-351

Class: Carbohydrate metabolism. Proteins placed by automatic annotation (unreviewed entries).

Sub-pathway: D-tagatose 6-phosphate from D-galactose 6-phosphate
Step 1 of 1: galactose-6-phosphate isomerase (EC 5.3.1.26). Genes: lacA (UAU_00296, R2QQW3), lacB (UAU_00297, R2TBN0)
  aldehydo-D-galactose 6-phosphate = keto-D-tagatose 6-phosphate [RHEA:13033]
